A KEGG organism pathway
Organism: Actinosynnema pretiosum (Prokaryotes > Bacteria > Actinomycetota > Actinosynnema)
Derived from the reference map by orthology, which does not show that the pathway is active here.

## Reactions
Homogentisate => 4-Maleylacetoacetate. Homogentisate + Oxygen <=> 4-Maleylacetoacetate (R02519, EC 1.13.11.5). Catalysed by homogentisate 1,2-dioxygenase: CNX65_00445.
4-Fumarylacetoacetate => Fumarate + Acetoacetate. Acetoacetate + Fumarate <=> 4-Fumarylacetoacetate + H2O (R01364, EC 3.7.1.2). Catalysed by fumarylacetoacetase: CNX65_00455.
Acrylic acid => Propenoyl-CoA. Acetyl-CoA + Acrylic acid <=> Acetate + Propenoyl-CoA (R05509, EC 2.8.3.12). Catalysed by glutaconate CoA-transferase, subunit A: CNX65_25285; glutaconate CoA-transferase, subunit B: CNX65_25280.
Acrylamide => Acrylic acid. Acrylic acid + Ammonia <=> Acrylamide + H2O (R05551, EC 3.5.1.4). Catalysed by amidase: CNX65_17400.
2-Phenylacetamide => Phenylacetic acid. 2-Phenylacetamide + H2O <=> Phenylacetic acid + Ammonia (R02540, EC 3.5.1.4). Catalysed by amidase: CNX65_17400.

This pathway is Styrene degradation - Actinosynnema pretiosum.
KEGG pathway apre00643
Class: Metabolism > Xenobiotics biodegradation and metabolism
